Pantothenate and CoA biosynthesis - Carnobacterium divergens
KEGG pathway cdj00770
Organism: Carnobacterium divergens (Prokaryotes > Bacteria > Bacilli > Carnobacterium)
Derived from the reference map by orthology, which does not show that the pathway is active here.
Class: Metabolism > Metabolism of cofactors and vitamins

Coenzyme A biosynthesis, pantothenate => CoA (module M00120, complete in this genome)
(1) Pantothenate => D-4'-Phosphopantothenate. ATP + Pantothenate <=> ADP + D-4'-Phosphopantothenate (R03018, EC 2.7.1.33). Catalysed by type I pantothenate kinase: BFC22_11755.
(2) D-4'-Phosphopantothenate => (R)-4'-Phosphopantothenoyl-L-cysteine. CTP + D-4'-Phosphopantothenate + L-Cysteine <=> CMP + Diphosphate + (R)-4'-Phosphopantothenoyl-L-cysteine (R04231, EC 6.3.2.5). Catalysed by phosphopantothenoylcysteine decarboxylase / phosphopantothenate---cysteine ligase: BFC22_08135.
(3) (R)-4'-Phosphopantothenoyl-L-cysteine => Pantetheine 4'-phosphate. (R)-4'-Phosphopantothenoyl-L-cysteine <=> Pantetheine 4'-phosphate + CO2 (R03269, EC 4.1.1.36). Catalysed by phosphopantothenoylcysteine decarboxylase / phosphopantothenate---cysteine ligase: BFC22_08135.
(4) Pantetheine 4'-phosphate <=> Dephospho-CoA. ATP + Pantetheine 4'-phosphate <=> Diphosphate + Dephospho-CoA (R03035, EC 2.7.7.3). Catalysed by pantetheine-phosphate adenylyltransferase: BFC22_08390.
(5) Dephospho-CoA => CoA. ATP + Dephospho-CoA <=> ADP + CoA (R00130, EC 2.7.1.24). Catalysed by dephospho-CoA kinase: BFC22_05640.

Further reactions
  L-Valine <=> 3-Methyl-2-oxobutanoic acid. L-Valine + 2-Oxoglutarate <=> 3-Methyl-2-oxobutanoic acid + L-Glutamate (R01214, EC 2.6.1.42). Catalysed by branched-chain amino acid aminotransferase: BFC22_02275.
  CoA + Apo-[acyl-carrier protein] => Acyl-carrier protein + Adenosine 3',5'-bisphosphate. CoA + Apo-[acyl-carrier protein] <=> Adenosine 3',5'-bisphosphate + Acyl-carrier protein (R01625, EC 2.7.8.7). Catalysed by holo-[acyl-carrier protein] synthase: BFC22_03255.
  Pyruvate => (S)-2-Acetolactate. (S)-2-Acetolactate + CO2 <=> 2 Pyruvate (R00226, EC 2.2.1.6). Catalysed by acetolactate synthase I/II/III large subunit: BFC22_00780, BFC22_09015; acetolactate synthase I/III small subunit: BFC22_00775.
  (S)-2-Acetolactate => (R)-2,3-Dihydroxy-3-methylbutanoate. (R)-2,3-Dihydroxy-3-methylbutanoate + NADP+ <=> (S)-2-Acetolactate + NADPH + H+ (R04439, EC 1.1.1.86). Catalysed by ketol-acid reductoisomerase: BFC22_00770.
  (R)-2,3-Dihydroxy-3-methylbutanoate => 3-Methyl-2-oxobutanoic acid. (R)-2,3-Dihydroxy-3-methylbutanoate <=> 3-Methyl-2-oxobutanoic acid + H2O (R04441, EC 4.2.1.9). Catalysed by dihydroxy-acid dehydratase: BFC22_00785.
  Pantetheine => Pantetheine 4'-phosphate. ATP + Pantetheine <=> ADP + Pantetheine 4'-phosphate (R02971, EC 2.7.1.33). Catalysed by type I pantothenate kinase: BFC22_11755.
  N-((R)-Pantothenoyl)-L-cysteine => (R)-4'-Phosphopantothenoyl-L-cysteine. ATP + N-((R)-Pantothenoyl)-L-cysteine <=> ADP + (R)-4'-Phosphopantothenoyl-L-cysteine (R04391, EC 2.7.1.33). Catalysed by type I pantothenate kinase: BFC22_11755.

Modules complete in this genome
  Valine/isoleucine biosynthesis, pyruvate => valine / 2-oxobutanoate => isoleucine (M00019)
  Coenzyme A biosynthesis, pantothenate => CoA (M00120)
